L-tryptophan degradation via kynurenine pathway in Roseibium aggregatum

Class: Amino-acid degradation. Proteins placed by automatic annotation (unreviewed entries).

Sub-pathway: L-kynurenine from L-tryptophan
Step 1 of 2: tryptophan 2,3-dioxygenase (EC 1.13.11.11). Genes: kynA (LAL4801_02448, A0A0M6Y1M1)
  L-tryptophan + O2 = N-formyl-L-kynurenine [RHEA:24536]
Step 2 of 2: arylformamidase (EC 3.5.1.9). Genes: kynB (LAL4801_03163, A0A0M6Y5Z9)
  N-formyl-L-kynurenine + H2O = L-kynurenine + formate + H(+) [RHEA:13009]
